Organism: Haloferula luteola. Proteins placed by automatic annotation (unreviewed entries).

Sub-pathway: UDP-alpha-D-glucuronate from UDP-alpha-D-glucose
Step 1 of 1: UDP-glucose 6-dehydrogenase (EC 1.1.1.22). Genes: HNR46_001059 (A0A840UYK8)
  UDP-alpha-D-glucose + 2 NAD(+) + H2O = UDP-alpha-D-glucuronate + 2 NADH + 3 H(+) [RHEA:23596]

Pathway: UDP-alpha-D-glucuronate biosynthesis (nucleotide-sugar biosynthesis) in Haloferula luteola.
